L-lysine degradation via saccharopine pathway in Neophocaena asiaeorientalis asiaeorientalis

Class: Amino-acid degradation. Proteins placed by automatic annotation (unreviewed entries).

Sub-pathway: glutaryl-CoA from L-lysine
Step 1 of 6: saccharopine dehydrogenase (NAD(+), L-glutamate-forming) (EC 1.5.1.9); saccharopine dehydrogenase (NADP(+), L-lysine-forming) (EC 1.5.1.8). Genes: AASS (A0A341CGH1)
  L-saccharopine + NAD(+) + H2O = (S)-2-amino-6-oxohexanoate + L-glutamate + NADH + H(+) [RHEA:24520]
  L-saccharopine + NADP(+) + H2O = L-lysine + 2-oxoglutarate + NADPH + H(+) [RHEA:19373]
Step 6 of 6: dihydrolipoyllysine-residue succinyltransferase (EC 2.3.1.61). Genes: DLST (A0A341ASR8)
  N(6)-[(R)-dihydrolipoyl]-L-lysyl-[protein] + succinyl-CoA = N(6)-[(R)-S(8)-succinyldihydrolipoyl]-L-lysyl-[protein] + CoA [RHEA:15213]

Not placed at a step:
Other members. Genes: AASS (A0A341CG71)
